Pathway: Glycolysis / Gluconeogenesis - Leptothermofonsia sichuanensis
KEGG pathway lsk00010
Organism: Leptothermofonsia sichuanensis (Prokaryotes > Bacteria > Cyanobacteriota > Leptothermofonsia)
Projected from a reference pathway through KEGG orthologs, so not all of it need apply to this organism.
Class: Metabolism > Carbohydrate metabolism

Glycolysis is the process of converting glucose into pyruvate and generating small amounts of ATP (energy) and NADH (reducing power). It is a central pathway that produces important precursor metabolites: six-carbon compounds of glucose-6P and fructose-6P and three-carbon compounds of glycerone-P, glyceraldehyde-3P, glycerate-3P, phosphoenolpyruvate, and pyruvate. Acetyl-CoA, another important precursor metabolite, is produced by oxidative decarboxylation of pyruvate. When the enzyme genes of this pathway are examined in completely sequenced genomes, the reaction steps of three-carbon compounds from glycerone-P to pyruvate form a conserved core module, which is found in almost all organisms and which sometimes contains operon structures in bacterial genomes. Gluconeogenesis is a synthesis pathway of glucose from noncarbohydrate precursors. It is essentially a reversal of glycolysis with minor variations of alternative paths.

[Glycolysis (Embden-Meyerhof pathway), glucose => pyruvate (module M00001, complete in this genome)]
(1) alpha-D-Glucose => alpha-D-Glucose 6-phosphate. ATP + alpha-D-Glucose <=> ADP + alpha-D-Glucose 6-phosphate (R01786, EC 2.7.1.2). Catalysed by glucokinase: J5X98_02190; glucokinase: J5X98_09430. Alternatively: Polyphosphate + alpha-D-Glucose <=> Polyphosphate + alpha-D-Glucose 6-phosphate (R02189, EC 2.7.1.63). Catalysed by polyphosphate glucokinase: J5X98_14495.
(2) alpha-D-Glucose 6-phosphate <=> D-Fructose 6-phosphate (R13199, EC 5.3.1.9). Catalysed by glucose-6-phosphate isomerase: J5X98_16220.
(3) D-Fructose 6-phosphate => D-Fructose 1,6-bisphosphate. ATP + D-Fructose 6-phosphate <=> ADP + D-Fructose 1,6-bisphosphate (R00756, EC 2.7.1.11). Catalysed by ATP-dependent phosphofructokinase / diphosphate-dependent phosphofructokinase: J5X98_08630, J5X98_16810.
(4) D-Fructose 1,6-bisphosphate <=> Glycerone phosphate + D-Glyceraldehyde 3-phosphate (R01068, EC 4.1.2.13). Catalysed by fructose-bisphosphate aldolase, class II: fba (J5X98_16575); fructose-bisphosphate aldolase, class I: J5X98_22200.
(5) Glycerone phosphate <=> D-Glyceraldehyde 3-phosphate. D-Glyceraldehyde 3-phosphate <=> Glycerone phosphate (R01015, EC 5.3.1.1). Catalysed by triosephosphate isomerase (TIM): J5X98_23985.
(6) D-Glyceraldehyde 3-phosphate <=> 3-Phospho-D-glyceroyl phosphate. D-Glyceraldehyde 3-phosphate + Orthophosphate + NAD+ <=> 3-Phospho-D-glyceroyl phosphate + NADH + H+ (R01061, EC 1.2.1.12, 1.2.1.59). Catalysed by glyceraldehyde 3-phosphate dehydrogenase (phosphorylating): gap (J5X98_08545); glyceraldehyde-3-phosphate dehydrogenase (NAD(P)+) (phosphorylating): J5X98_19790. Alternatively: D-Glyceraldehyde 3-phosphate + Orthophosphate + NADP+ <=> 3-Phospho-D-glyceroyl phosphate + NADPH + H+ (R01063, EC 1.2.1.59). Catalysed by glyceraldehyde-3-phosphate dehydrogenase (NAD(P)+) (phosphorylating): J5X98_19790.
(7) 3-Phospho-D-glyceroyl phosphate <=> 3-Phospho-D-glycerate. ATP + 3-Phospho-D-glycerate <=> ADP + 3-Phospho-D-glyceroyl phosphate (R01512, EC 2.7.2.3). Catalysed by phosphoglycerate kinase: J5X98_19920.
(8) 3-Phospho-D-glycerate <=> 2-Phospho-D-glycerate. 2-Phospho-D-glycerate <=> 3-Phospho-D-glycerate (R01518, EC 5.4.2.12). Catalysed by 2,3-bisphosphoglycerate-independent phosphoglycerate mutase: J5X98_02055.
(9) 2-Phospho-D-glycerate <=> Phosphoenolpyruvate. 2-Phospho-D-glycerate <=> Phosphoenolpyruvate + H2O (R00658, EC 4.2.1.11). Catalysed by enolase 1/2/3: eno (J5X98_03100).
(10) Phosphoenolpyruvate => Pyruvate. ATP + Pyruvate <=> ADP + Phosphoenolpyruvate (R00200, EC 2.7.1.40). Catalysed by pyruvate kinase: pyk (J5X98_14430), pyk (J5X98_15220), J5X98_20075.

[Gluconeogenesis, oxaloacetate => fructose-6P (module M00003, complete in this genome)]
(1) Oxaloacetate => Phosphoenolpyruvate. ATP + Oxaloacetate <=> ADP + Phosphoenolpyruvate + CO2 (R00341, EC 4.1.1.49). Catalysed by phosphoenolpyruvate carboxykinase (ATP): pckA (J5X98_11870).
(2) Phosphoenolpyruvate <=> 2-Phospho-D-glycerate. Reaction R00658 (eno), as in step 9 of module M00001.
(3) 2-Phospho-D-glycerate <=> 3-Phospho-D-glycerate. Reaction R01518 (J5X98_02055), as in step 8 of module M00001.
(4) 3-Phospho-D-glycerate <=> 3-Phospho-D-glyceroyl phosphate. Reaction R01512 (J5X98_19920), as in step 7 of module M00001.
(5) 3-Phospho-D-glyceroyl phosphate <=> D-Glyceraldehyde 3-phosphate. Reaction R01061 (gap, J5X98_19790), as in step 6 of module M00001. Alternatively: Reaction R01063 (J5X98_19790), as in step 6 of module M00001.
(6) D-Glyceraldehyde 3-phosphate <=> Glycerone phosphate. Reaction R01015 (J5X98_23985), as in step 5 of module M00001.
(7) Glycerone phosphate + D-Glyceraldehyde 3-phosphate <=> D-Fructose 1,6-bisphosphate. Reaction R01068 (fba, J5X98_22200), as in step 4 of module M00001.
(8) D-Fructose 1,6-bisphosphate => D-Fructose 6-phosphate. D-Fructose 1,6-bisphosphate + H2O <=> D-Fructose 6-phosphate + Orthophosphate (R00762, EC 3.1.3.11). Catalysed by fructose-1,6-bisphosphatase I: fbp (J5X98_08960); fructose-1,6-bisphosphatase II / sedoheptulose-1,7-bisphosphatase: glpX (J5X98_22290).

[Pyruvate oxidation, pyruvate => acetyl-CoA (module M00307, complete in this genome)]
(1) Pyruvate + Thiamin diphosphate => 2-(alpha-Hydroxyethyl)thiamine diphosphate. Pyruvate + Thiamin diphosphate <=> 2-(alpha-Hydroxyethyl)thiamine diphosphate + CO2 (R00014, EC 1.2.4.1). Catalysed by pyruvate dehydrogenase E1 component subunit alpha: pdhA (J5X98_08580); pyruvate dehydrogenase E1 component subunit beta: J5X98_09605.
(2) 2-(alpha-Hydroxyethyl)thiamine diphosphate + Enzyme N6-(lipoyl)lysine <=> [Dihydrolipoyllysine-residue acetyltransferase] S-acetyldihydrolipoyllysine + Thiamin diphosphate (R03270, EC 1.2.4.1). Catalysed by pyruvate dehydrogenase E1 component subunit alpha: pdhA; pyruvate dehydrogenase E1 component subunit beta: J5X98_09605.
(3) [Dihydrolipoyllysine-residue acetyltransferase] S-acetyldihydrolipoyllysine <=> Acetyl-CoA + Enzyme N6-(dihydrolipoyl)lysine. Acetyl-CoA + Enzyme N6-(dihydrolipoyl)lysine <=> CoA + [Dihydrolipoyllysine-residue acetyltransferase] S-acetyldihydrolipoyllysine (R02569, EC 2.3.1.12). Catalysed by pyruvate dehydrogenase E2 component (dihydrolipoyllysine-residue acetyltransferase): J5X98_25315.
Alternative to steps 1-3: Pyruvate => Acetyl-CoA. Pyruvate + CoA + NAD+ <=> Acetyl-CoA + CO2 + NADH + H+ (R00209, EC 1.2.1.104). Catalysed by pyruvate dehydrogenase E1 component subunit alpha: pdhA; pyruvate dehydrogenase E1 component subunit beta: J5X98_09605; dihydrolipoyl dehydrogenase: lpdA (J5X98_18380); pyruvate dehydrogenase E2 component (dihydrolipoyllysine-residue acetyltransferase): J5X98_25315. Alternatively: 2 Reduced ferredoxin + Acetyl-CoA + CO2 + 2 H+ <=> 2 Oxidized ferredoxin + Pyruvate + CoA (R01196, EC 1.2.7.1). Catalysed by pyruvate-ferredoxin/flavodoxin oxidoreductase: nifJ (J5X98_13170). Alternatively: Pyruvate + CoA + Oxidized flavodoxin <=> Acetyl-CoA + CO2 + Reduced flavodoxin (R10866, EC 1.2.8.1). Catalysed by pyruvate-ferredoxin/flavodoxin oxidoreductase: nifJ.
(4) Enzyme N6-(dihydrolipoyl)lysine <=> Enzyme N6-(lipoyl)lysine. Enzyme N6-(dihydrolipoyl)lysine + NAD+ <=> Enzyme N6-(lipoyl)lysine + NADH + H+ (R07618, EC 1.8.1.4). Catalysed by dihydrolipoyl dehydrogenase: lpdA.

[Further reactions]
beta-D-Glucose => beta-D-Glucose 6-phosphate. ATP + beta-D-Glucose <=> ADP + beta-D-Glucose 6-phosphate (R01600, EC 2.7.1.2). Catalysed by glucokinase: J5X98_02190; glucokinase: J5X98_09430.
beta-D-Glucose => beta-D-Glucose 6-phosphate. Polyphosphate + beta-D-Glucose <=> Polyphosphate + beta-D-Glucose 6-phosphate (R02187, EC 2.7.1.63). Catalysed by polyphosphate glucokinase: J5X98_14495.
alpha-D-Glucose 6-phosphate <=> beta-D-Glucose 6-phosphate (R02739, EC 5.3.1.9). Catalysed by glucose-6-phosphate isomerase: J5X98_16220.
alpha-D-Glucose 6-phosphate <=> beta-D-Fructose 6-phosphate (R02740, EC 5.3.1.9). Catalysed by glucose-6-phosphate isomerase: J5X98_16220.
D-Fructose 6-phosphate <=> D-Fructose 1,6-bisphosphate. Diphosphate + D-Fructose 6-phosphate <=> Orthophosphate + D-Fructose 1,6-bisphosphate (R00764, EC 2.7.1.90). Catalysed by ATP-dependent phosphofructokinase / diphosphate-dependent phosphofructokinase: J5X98_08630, J5X98_16810.
Pyruvate <=> Phosphoenolpyruvate. ATP + Pyruvate + H2O <=> AMP + Phosphoenolpyruvate + Orthophosphate (R00199, EC 2.7.9.2). Catalysed by pyruvate, water dikinase: J5X98_11755, J5X98_23945, ppsA (J5X98_27030).
Acetate => Acetyl-CoA. ATP + Acetate + CoA <=> AMP + Diphosphate + Acetyl-CoA (R00235, EC 6.2.1.1). Catalysed by acetyl-CoA synthetase: acs (J5X98_01660), J5X98_23555, J5X98_24835.
Ethanol <=> Acetaldehyde. Ethanol + NAD+ <=> Acetaldehyde + NADH + H+ (R00754, EC 1.1.1.1). Catalysed by alcohol dehydrogenase, propanol-preferring: J5X98_09975.
D-Glucose 1-phosphate <=> alpha-D-Glucose 6-phosphate (R00959, EC 5.4.2.2). Catalysed by phosphoglucomutase: J5X98_10240, pgm (J5X98_20870).

[Compounds on the reference map, across all species]
Pyruvate; Acetyl-CoA; D-Glucose; Acetate; Oxaloacetate; Thiamin diphosphate; Phosphoenolpyruvate; Acetaldehyde; D-Fructose 6-phosphate; D-Glucose 1-phosphate; Glycerone phosphate; D-Glyceraldehyde 3-phosphate; (S)-Lactate; 3-Phospho-D-glycerate; beta-D-Glucose; 3-Phospho-D-glyceroyl phosphate; alpha-D-Glucose; D-Fructose 1,6-bisphosphate; Ethanol; 2-Phospho-D-glycerate; alpha-D-Glucose 6-phosphate; 2,3-Bisphospho-D-glycerate; beta-D-Glucose 6-phosphate; Salicin; 2-(alpha-Hydroxyethyl)thiamine diphosphate; Arbutin; Arbutin 6-phosphate; Salicin 6-phosphate; Enzyme N6-(lipoyl)lysine; Enzyme N6-(dihydrolipoyl)lysine; [Dihydrolipoyllysine-residue acetyltransferase] S-acetyldihydrolipoyllysine

[Modules complete in this genome]
Glycolysis, core module involving three-carbon compounds (M00002)
Gluconeogenesis, oxaloacetate => fructose-6P (M00003)
Glycolysis (Embden-Meyerhof pathway), glucose => pyruvate (M00001)
Pyruvate oxidation, pyruvate => acetyl-CoA (M00307)

[Related pathways]
Citrate cycle (TCA cycle); Pentose phosphate pathway; Starch and sucrose metabolism; Pyruvate metabolism; Propanoate metabolism; Carbon fixation by Calvin cycle
